# Phenylalanine, tyrosine and tryptophan biosynthesis - Anopheles stephensi (Asian malaria mosquito)
KEGG pathway aste00400
Organism: Anopheles stephensi (Asian malaria mosquito) (Eukaryotes > Animals > Insects > Diptera)
The steps and any description are KEGG's general ones. This genome's genes are matched to them by orthology.
Class: Metabolism > Amino acid metabolism

Reactions
* Phenylpyruvate <=> L-Phenylalanine. L-Phenylalanine + 2-Oxoglutarate <=> Phenylpyruvate + L-Glutamate (R00694, EC 2.6.1.1, 2.6.1.5). Catalysed by tyrosine aminotransferase: Tat (118517305); aspartate aminotransferase, cytoplasmic: Got1 (118502961); aspartate aminotransferase, mitochondrial: Got2 (118511576).
* 3-(4-Hydroxyphenyl)pyruvate <=> L-Tyrosine. L-Tyrosine + 2-Oxoglutarate <=> 3-(4-Hydroxyphenyl)pyruvate + L-Glutamate (R00734, EC 2.6.1.1, 2.6.1.5). Catalysed by tyrosine aminotransferase: Tat; aspartate aminotransferase, cytoplasmic: Got1; aspartate aminotransferase, mitochondrial: Got2.
* L-Phenylalanine => L-Tyrosine. Tetrahydrobiopterin + L-Phenylalanine + Oxygen <=> Dihydrobiopterin + L-Tyrosine + H2O (R01795, EC 1.14.16.1). Catalysed by phenylalanine-4-hydroxylase: 118513118.
